TRKA activation by NGF

Organism: Sus scrofa
Source: Reactome R-SSC-187042; GO: neurotrophin TRK receptor signaling pathway (GO:0048011)

Inferred computationally, by protein orthology, from the curated human pathway; names of forms and residue numbers follow that pathway's proteins.

PMID: 1315923, 1844238

Parent pathway: Activation of TRKA receptors

Steps, following the curated links (steps without a link are placed after those that make their inputs):

Step 1: beta-NGF dimer binds to TrkA receptor
Equation: NTRK1 [plasma membrane] + mature beta-NGF homodimer [extracellular region] → beta-NGF dimer:TrkA receptor [plasma membrane]
Where:
  mature beta-NGF homodimer = complex of 2 NGF
  beta-NGF dimer:TrkA receptor = complex of NTRK1, mature beta-NGF homodimer
PMID: 1849459, 10490030, 1850549
Followed by: step 2

Step 2: The bound receptor dimerizes
Equation: beta-NGF dimer:TrkA receptor + NTRK1 → beta-NGF dimer:TrkA receptor dimer
Takes place in: plasma membrane
Where:
  beta-NGF dimer:TrkA receptor dimer = complex of beta-NGF dimer:TrkA receptor, NTRK1
PMID: 1849459, 10490030

Step 3: Activated TrkA receptor internalizes to endosomes
Equation: Activated TrkA receptor complex [plasma membrane] → Activated TrkA receptor complex [endosome membrane]
Where:
  Activated TrkA receptor complex = complex of 2 p-5Y-NTRK1, mature beta-NGF homodimer
  p-5Y-NTRK1: with O4'-phospho-L-tyrosine at 496, O4'-phospho-L-tyrosine at 676, O4'-phospho-L-tyrosine at 680, O4'-phospho-L-tyrosine at 681, O4'-phospho-L-tyrosine at 791
PMID: 11466412, 21816277
Leads on, in another pathway, to: FRS2 binds to active TrkA receptor (in Frs2-mediated activation)

Members (2): NGF, NTRK1